Organism: Mycoplasma tullyi. Proteins placed by automatic annotation (unreviewed entries).

Sub-pathway: CoA from (R)-pantothenate
Step 5 of 5: dephospho-CoA kinase (EC 2.7.1.24). Genes: coaE (H3143_01160, A0A7D7UBE2)
  3'-dephospho-CoA + ATP = ADP + CoA + H(+) [RHEA:18245]

Pathway: coenzyme A biosynthesis (cofactor biosynthesis) in Mycoplasma tullyi.
